Organism: Lotus japonicus
Source: MapMan bin assignment (MapMan store resource 543)

Genes assigned to this bin (2):
- lotjagi1g1v0618700
- lotjagi2g1v0083800

MapMan bin: Protein homeostasis > ubiquitin-proteasome system > membrane-associated protein degradation > ER-associated protein degradation (ERAD) > substrate extraction > substrate-to-CDC48 bridging factor (PUX1)
Identifier: 19.2.4.2.2.1
Parent bin: Protein homeostasis > ubiquitin-proteasome system > membrane-associated protein degradation > ER-associated protein degradation (ERAD) > substrate extraction
